PlantSEED subsystem: Core tetrapyrrole biosynthesis

Organism: Oryza glaberrima. PlantSEED functional roles with their genes and reactions; genes were assigned by protein similarity to curated Arabidopsis enzymes.

Porphobilinogen synthase (EC 4.2.1.24)
  genes: LOC127777730 (ORGLA06G0223300)
  2 5-Aminolevulinate => 2 H2O + H+ + Porphobilinogen
Porphobilinogen deaminase (EC 2.5.1.61)
  genes: LOC127764186 (ORGLA02G0048300)
  H2O + 4 Porphobilinogen => 4 NH3 + Hydroxymethylbilane
Uroporphyrinogen-III synthase (EC 4.2.1.75)
  genes: LOC127765381 (ORGLA03G0060900)
  Hydroxymethylbilane <=> H2O + UroporphyrinogenIII
Glutamate-1-semialdehyde aminotransferase (EC 5.4.3.8)
  genes: LOC127781348 (ORGLA08G0229700)
  5-Aminolevulinate <=> L-Glutamate1-semialdehyde
Glutamyl-tRNA synthetase (EC 6.1.1.17)
  genes: LOC127752434 (ORGLA10G0063500)
  ATP + L-Glutamate + GLT-tRNAs <=> PPi + AMP + H+ + Charged-GLT-tRNAs

Class: Cofactors

MetaCyc pathways covered: tetrapyrrole biosynthesis I (from glutamate)